2841596.3 (emmamglass/ProbioticsAndWomensHealth): fatty acid beta-oxidation II (peroxisome)
Organism: Hallella faecis
3 reactions and 2 genes.
The model file names no subsystems; reactions are grouped by the subsystem or pathway that their identifiers have in BiGG, VMH, KEGG or MetaCyc, so a group may be only a fragment of its pathway.
Identifiers like lbj:LBJ_1648 are KEGG genes, often of other species, which seem to stand in for this genome's matching genes.

reaction | equation | compartment | EC | gene rule | PMID
rxn35692_c: Acyl-Coa Oxidase | Myristoyl-CoA + O2 -> (2E)-Tetradecenoyl-CoA + H2O2 | cytosol | 1.3.3.6 | lbj:LBJ_1648 | -
rxn35691_c: Acyl-Coa Oxidase | O2 + Palmitoyl-CoA -> (2E)-Hexadecenoyl-CoA + H2O2 | cytosol | 1.3.3.6 | lbj:LBJ_1648 | -
rxn35693_c: Acyl-Coa Oxidase | Hexanoyl-CoA + O2 -> (2E)-Hexenoyl-CoA + H2O2 | cytosol | 1.3.3.6 | lbj:LBJ_1648 or fnu:FN1424 | -